Organism: Centipeda periodontii DSM 2778. Proteins placed by automatic annotation (unreviewed entries).

Member. Genes: hypF (HMPREF9081_0586, F5RK01)
  C-terminal L-cysteinyl-[HypE protein] + carbamoyl phosphate + ATP + H2O = C-terminal S-carboxamide-L-cysteinyl-[HypE protein] + AMP + phosphate + diphosphate + H(+) [RHEA:55636]

Pathway: [NiFe] hydrogenase maturation (protein modification) in Centipeda periodontii DSM 2778.
